Pathway: Carbon fixation in photosynthetic organisms - Pelolinea submarina
KEGG pathway psub00710
Organism: Pelolinea submarina (Prokaryotes > Bacteria > Chloroflexota > Pelolinea)
Genes are placed on KEGG's reference pathway by orthology. The organism may not use every step.
Class: Metabolism > Energy metabolism

[Reductive pentose phosphate cycle (Calvin cycle) (module M00165, partly present)]
Step 1: CO2 + D-Ribulose 1,5-bisphosphate => 3-Phospho-D-glycerate. D-Ribulose 1,5-bisphosphate + CO2 + H2O <=> 2 3-Phospho-D-glycerate (R00024, EC 4.1.1.39). Catalysed by ribulose-bisphosphate carboxylase large chain: Pelsub_P0755.
Step 2: 3-Phospho-D-glycerate => 3-Phospho-D-glyceroyl phosphate. ATP + 3-Phospho-D-glycerate <=> ADP + 3-Phospho-D-glyceroyl phosphate (R01512, EC 2.7.2.3). Catalysed by phosphoglycerate kinase: Pelsub_P0894, Pelsub_P1471.
Step 3: 3-Phospho-D-glyceroyl phosphate => D-Glyceraldehyde 3-phosphate. D-Glyceraldehyde 3-phosphate + Orthophosphate + NAD+ <=> 3-Phospho-D-glyceroyl phosphate + NADH + H+ (R01061, EC 1.2.1.12, 1.2.1.59). Catalysed by glyceraldehyde 3-phosphate dehydrogenase (phosphorylating): Pelsub_P1470; glyceraldehyde-3-phosphate dehydrogenase (NAD(P)+) (phosphorylating): Pelsub_P0893. Alternatively: D-Glyceraldehyde 3-phosphate + Orthophosphate + NADP+ <=> 3-Phospho-D-glyceroyl phosphate + NADPH + H+ (R01063, EC 1.2.1.59). Catalysed by glyceraldehyde-3-phosphate dehydrogenase (NAD(P)+) (phosphorylating): Pelsub_P0893.
Step 4: D-Glyceraldehyde 3-phosphate <=> Glycerone phosphate (R01015, EC 5.3.1.1). Catalysed by triosephosphate isomerase (TIM): Pelsub_P2408, Pelsub_P3000.
Step 5: D-Glyceraldehyde 3-phosphate + Glycerone phosphate => D-Fructose 1,6-bisphosphate. D-Fructose 1,6-bisphosphate <=> Glycerone phosphate + D-Glyceraldehyde 3-phosphate (R01068, EC 4.1.2.13). Catalysed by fructose-bisphosphate aldolase, class I: Pelsub_P2321; fructose-bisphosphate aldolase, class II: Pelsub_P0817, Pelsub_P1026, Pelsub_P1245.
Step 6: D-Fructose 1,6-bisphosphate => D-Fructose 6-phosphate. Reaction R00762. No gene is listed for this step.
Step 7: D-Fructose 6-phosphate + D-Glyceraldehyde 3-phosphate <=> D-Erythrose 4-phosphate + D-Xylulose 5-phosphate (R01067, EC 2.2.1.1). Catalysed by transketolase: Pelsub_P0238, Pelsub_P0239, Pelsub_P0494, Pelsub_P0495, Pelsub_P0496, Pelsub_P1944, Pelsub_P2356, Pelsub_P2357.
Step 8: D-Erythrose 4-phosphate + Glycerone phosphate => Sedoheptulose 1,7-bisphosphate. Sedoheptulose 1,7-bisphosphate <=> Glycerone phosphate + D-Erythrose 4-phosphate (R01829, EC 4.1.2.13). Catalysed by fructose-bisphosphate aldolase, class I: Pelsub_P2321; fructose-bisphosphate aldolase, class II: Pelsub_P0817, Pelsub_P1026, Pelsub_P1245.
Step 9: From the product of step 7: D-Erythrose 4-phosphate + D-Fructose 6-phosphate => Sedoheptulose 7-phosphate + D-Glyceraldehyde 3-phosphate. Sedoheptulose 7-phosphate + D-Glyceraldehyde 3-phosphate <=> D-Erythrose 4-phosphate + D-Fructose 6-phosphate (R08575, EC 2.2.1.2). Catalysed by transaldolase: Pelsub_P0280, Pelsub_P1112, Pelsub_P1205, Pelsub_P2354.
Step 10: From the product of step 8: Sedoheptulose 1,7-bisphosphate => Sedoheptulose 7-phosphate. Reaction R01845. No gene is listed for this step.
Step 11: Sedoheptulose 7-phosphate + D-Glyceraldehyde 3-phosphate <=> D-Ribose 5-phosphate + D-Xylulose 5-phosphate (R01641, EC 2.2.1.1). Catalysed by transketolase: Pelsub_P0238, Pelsub_P0239, Pelsub_P0494, Pelsub_P0495, Pelsub_P0496, Pelsub_P1944, Pelsub_P2356, Pelsub_P2357.
Step 12: D-Ribose 5-phosphate <=> D-Ribulose 5-phosphate (R01056, EC 5.3.1.6). Catalysed by ribose 5-phosphate isomerase B: Pelsub_P0754, Pelsub_P0767, Pelsub_P1003, Pelsub_P1943.
Step 13: From the product of step 11: D-Xylulose 5-phosphate => D-Ribulose 5-phosphate. D-Ribulose 5-phosphate <=> D-Xylulose 5-phosphate (R01529, EC 5.1.3.1). Catalysed by ribulose-phosphate 3-epimerase: Pelsub_P1789, Pelsub_P2508.
Step 14: D-Ribulose 5-phosphate => D-Ribulose 1,5-bisphosphate. Reaction R01523. No gene is listed for this step.

[Further reactions]
- Pyruvate => Phosphoenolpyruvate. ATP + Pyruvate + Orthophosphate <=> AMP + Phosphoenolpyruvate + Diphosphate (R00206, EC 2.7.9.1). Catalysed by pyruvate, orthophosphate dikinase: Pelsub_P2172.
